# Congenital disorder of glycosylation, type 1DD

Organism: Mus musculus
Source: Rat Genome Database disease ontology annotations
Evidence codes: ISO sequence orthology

A disease characterized by distinct facial features alongside severe neurologic involvement including hypotonia, scoliosis, contractures, profoundly impaired intellectual development, epilepsy, and sensorineural hearing loss. Caused by homozygous or compound heterozygous mutation in the pseudoautosomal genes DHRSX or DHRSY.

Genes annotated directly (1):
- Dhrsx (dehydrogenase/reductase X linked): ISO from ClinVar; ISO from OMIM

Identifier: DOID:9009263
Synonyms: CDG1DD
Parent terms: is a congenital disorder of glycosylation type I
